A KEGG organism pathway
Organism: Terrilactibacillus sp. S3-3 (Prokaryotes > Bacteria > Bacilli > Terrilactibacillus)
Derived from the reference map by orthology, which does not show that the pathway is active here.
Only part of this genome's gene assignments is listed here.

Genes
atpB (QS257_19155): F-type H+-transporting ATPase subunit a [K02108]
atpF (QS257_19145): F-type H+-transporting ATPase subunit b [K02109]
atpA (QS257_19130): F0F1 ATP synthase subunit alpha [K02111; EC 7.1.2.2, 7.2.2.1]
atpD (QS257_19120): F0F1 ATP synthase subunit beta [K02112; EC 7.1.2.2, 7.2.2.1]
atpH (QS257_19140): F-type H+-transporting ATPase subunit delta [K02113]
QS257_14270: COX15/CtaA family protein [K02259; EC 1.17.99.9]
QS257_20215: cytochrome ubiquinol oxidase subunit II [K02826; EC 7.1.1.5]
qoxC (QS257_20255): cytochrome aa3 quinol oxidase subunit III [K02828; EC 7.1.1.5]
qoxD (QS257_20200): cytochrome aa3 quinol oxidase subunit IV [K02829; EC 7.1.1.5]
qoxD (QS257_20225): cytochrome aa3 quinol oxidase subunit IV [K02829; EC 7.1.1.5]
qoxD (QS257_20250): cytochrome aa3 quinol oxidase subunit IV [K02829; EC 7.1.1.5]

The pathway described above: Oxidative phosphorylation - Terrilactibacillus sp. S3-3
KEGG pathway tei00190
Class: Metabolism > Energy metabolism
